Glutathione metabolism in Paenibacillus tianmuensis

Class: Sulfur metabolism. Proteins placed by automatic annotation (unreviewed entries).

Member: glutathione gamma-glutamate hydrolase (EC 3.4.19.13); gamma-glutamyltransferase (EC 2.3.2.2). Genes: SAMN04487970_103746 (A0A1G4SZD0)
  glutathione + H2O = L-cysteinylglycine + L-glutamate [RHEA:28807]
  an S-substituted glutathione + H2O = an S-substituted L-cysteinylglycine + L-glutamate [RHEA:59468]
  an N-terminal (5-L-glutamyl)-[peptide] + an alpha-amino acid = 5-L-glutamyl amino acid + an N-terminal L-alpha-aminoacyl-[peptide] [RHEA:23904]
